Selenocompound metabolism - Bifidobacterium longum subsp. longum KACC 91563
KEGG pathway blk00450
Organism: Bifidobacterium longum subsp. longum KACC 91563 (Prokaryotes > Bacteria > Actinomycetota > Bifidobacterium)
Genes are placed on KEGG's reference pathway by orthology. The organism may not use every step.
Class: Metabolism > Metabolism of other amino acids

[Reactions]
* L-Selenocysteine => L-Alanine + Hydrogen selenide. L-Selenocysteine + Reduced acceptor <=> Hydrogen selenide + L-Alanine + Acceptor (R03599, EC 4.4.1.16). Catalysed by cysteine desulfurase / selenocysteine lyase: BLNIAS_01648.
* L-Selenocysteine => L-Selenocystathionine. O-Phosphorylhomoserine + L-Selenocysteine <=> L-Selenocystathionine + Orthophosphate (R04944, EC 2.5.1.48). Catalysed by cystathionine gamma-synthase: BLNIAS_02109.
* L-Selenocystathionine => Selenohomocysteine. L-Selenocystathionine + H2O <=> Selenohomocysteine + Ammonia + Pyruvate (R04941, EC 4.4.1.13). Catalysed by cysteine-S-conjugate beta-lyase: metC (BLNIAS_00838); cysteine-S-conjugate beta-lyase: malY1 (BLNIAS_00146), malY2 (BLNIAS_00644).
* Selenohomocysteine => L-Selenomethionine. Selenohomocysteine + 5-Methyltetrahydropteroyltri-L-glutamate <=> L-Selenomethionine + Tetrahydropteroyltri-L-glutamate (R09365, EC 2.1.1.14). Catalysed by 5-methyltetrahydropteroyltriglutamate--homocysteine methyltransferase: BLNIAS_01550.
* L-Selenomethionine => Selenomethionyl-tRNA(Met). ATP + L-Selenomethionine + tRNA(Met) <=> AMP + Diphosphate + Selenomethionyl-tRNA(Met) (R04773, EC 6.1.1.10). Catalysed by methionyl-tRNA synthetase: BLNIAS_00057.
* L-Selenocysteine => L-Selenocystathionine. O-Succinyl-L-homoserine + L-Selenocysteine <=> L-Selenocystathionine + Succinate (R04946, EC 2.5.1.48). Catalysed by cystathionine gamma-synthase: BLNIAS_02109.
* Selenite => Hydrogen selenide. Hydrogen selenide + 3 NADP+ + 3 H2O <=> Selenite + 3 NADPH + 5 H+ (R03596, EC 1.8.1.9). Catalysed by thioredoxin reductase (NADPH): BLNIAS_02786, BLNIAS_02858.
* Methylselenic acid => Methaneselenol. 2 NADPH + 2 H+ + Methylselenic acid <=> 2 NADP+ + 2 H2O + Methaneselenol (R09372, EC 1.8.1.9). Catalysed by thioredoxin reductase (NADPH): BLNIAS_02786, BLNIAS_02858.
